Protein homeostasis > proteolysis > aspartic-type peptidase activities > A1-class protease (Pepsin)
Selaginella moellendorffii, MapMan bin assignment (PLAZA 5.0)

Identifier: 19.4.3.1
Parent bin: Protein homeostasis > proteolysis > aspartic-type peptidase activities

Genes assigned to this bin (39):
- SMO115G0167
- SMO119G0476
- SMO134G0104
- SMO137G0157
- SMO137G0358
- SMO143G0091
- SMO146G0016
- SMO146G0035
- SMO146G0079
- SMO146G0281
- SMO146G0358
- SMO164G0072
- SMO169G0001
- SMO172G0087
- SMO202G0052
- SMO203G0268
- SMO228G0142
- SMO270G0032
- SMO329G0097
- SMO337G0002
- SMO351G0604
- SMO351G0653
- SMO353G0284
- SMO356G0289
- SMO356G0368
- SMO356G0751
- SMO358G0052
- SMO358G0176
- SMO361G0059
- SMO361G0481
- SMO364G0074
- SMO364G0256
- SMO364G0363
- SMO364G0476
- SMO364G0548
- SMO364G0796
- SMO364G0908
- SMO364G0961
- SMO367G0691
